Vancomycin resistance - Frateuria soli
KEGG pathway fsg01502
Organism: Frateuria soli (Prokaryotes > Bacteria > other Gammaproteobacteria > Frateuria)
Projected from a reference pathway through KEGG orthologs, so not all of it need apply to this organism.
Class: Human Diseases > Drug resistance: antimicrobial

Genes
* LQ771_00675: M15 family metallopeptidase [K08641; EC 3.4.13.22]
* LQ771_01595: D-alanine--D-alanine ligase [K01921; EC 6.3.2.4]
* alr (LQ771_09040): alanine racemase [K01775; EC 5.1.1.1]
* LQ771_01570: UDP-N-acetylmuramoyl-tripeptide--D-alanyl-D-alanine ligase [K01929; EC 6.3.2.10]
* mraY (LQ771_01575): phospho-N-acetylmuramoyl-pentapeptide-transferase [K01000; EC 2.7.8.13]
* murG (LQ771_01585): undecaprenyldiphospho-muramoylpentapeptide beta-N-acetylglucosaminyltransferase [K02563; EC 2.4.1.227]
* LQ771_11220: M15 family metallopeptidase [K07260; EC 3.4.17.14]
